Pathway: Two-component system - Corynebacterium freneyi
KEGG pathway cfy02020
Organism: Corynebacterium freneyi (Prokaryotes > Bacteria > Actinomycetota > Corynebacterium)
Genes are placed on KEGG's reference pathway by orthology. The organism may not use every step.
Class: Environmental Information Processing > Signal transduction

Two-component signal transduction systems enable bacteria to sense, respond, and adapt to changes in their environment or in their intracellular state. Each two-component system consists of a sensor protein-histidine kinase (HK) and a response regulator (RR). In the prototypical two-component pathway, the sensor HK phosphorylates its own conserved His residue in response to a signal(s) in the environment. Subsequently, the phosphoryl group of HK is transferred onto a specific Asp residue on the RR. The activated RR can then effect changes in cellular physiology, often by regulating gene expression. Two-component pathways thus often enable cells to sense and respond to stimuli by inducing changes in transcription.

[Interactions and regulation (reference wiring, genes placed by orthology)]
  Orthophosphate is linked to I6L56_09660 [senX3] (relation type not given).
  I6L56_09660 [senX3] activates I6L56_09665 [regX3] by phosphorylation.
  I6L56_09665 [regX3] induces expression of pstS and I6L56_09660 [senX3].
  I6L56_06065 [mprB] activates I6L56_06070 [mprA] by phosphorylation.
  I6L56_06070 [mprA] induces expression of I6L56_06060 [pepD].
  I6L56_11015 [mtrB] activates I6L56_11010 [mtrA] by phosphorylation.
  I6L56_11010 [mtrA] induces expression of dnaA.

[Genes]
  I6L56_08150: alkaline phosphatase D family protein [K01113; EC 3.1.3.1]
  I6L56_09660: ATP-binding protein [K07768; EC 2.7.13.3]
  I6L56_09665: response regulator transcription factor [K07776]
  pstS (I6L56_06675): phosphate ABC transporter substrate-binding protein PstS [K02040]
  I6L56_00205: trypsin-like peptidase domain-containing protein [K04771; EC 3.4.21.107]
  I6L56_02565: COX15/CtaA family protein [K02259; EC 1.17.99.9]
  I6L56_06065: HAMP domain-containing histidine kinase [K07653; EC 2.7.13.3]
  I6L56_06070: response regulator transcription factor [K07669]
  I6L56_06060: trypsin-like peptidase domain-containing protein [K08372; EC 3.4.21.-]
  I6L56_11015: HAMP domain-containing histidine kinase [K07654; EC 2.7.13.3]
  I6L56_11010: response regulator transcription factor [K07670]
  dnaA (I6L56_08460): chromosomal replication initiator protein DnaA [K02313]
  I6L56_05720: ATP-binding cassette domain-containing protein [K20490]
  I6L56_10900: CoA ester lyase [K01644; EC 4.1.3.34]
  I6L56_10925: CoA ester lyase [K01644; EC 4.1.3.34]
  I6L56_03545: NADP-dependent malic enzyme [K00027; EC 1.1.1.38]
  I6L56_12085: nitrate reductase subunit alpha [K00370; EC 1.7.5.1, 1.7.99.-]
  narH (I6L56_12080): nitrate reductase subunit beta [K00371; EC 1.7.5.1, 1.7.99.-]
  narI (I6L56_12070): respiratory nitrate reductase subunit gamma [K00374; EC 1.7.5.1, 1.7.99.-]
  narJ (I6L56_12075): nitrate reductase molybdenum cofactor assembly chaperone [K00373]
  I6L56_04930: response regulator transcription factor [K07693]
  I6L56_09415: TadA family conjugal transfer-associated ATPase [K02283; EC 7.4.2.8]
  I6L56_09420: type II secretion system F family protein [K12510]
  I6L56_09425: type II secretion system F family protein [K12511]
  I6L56_01290: P-II family nitrogen regulator [K04751]
  glnA (I6L56_04265): type I glutamate--ammonia ligase [K01915; EC 6.3.1.2]
  glnA (I6L56_04280): type I glutamate--ammonia ligase [K01915; EC 6.3.1.2]
  glnA (I6L56_04395): type I glutamate--ammonia ligase [K01915; EC 6.3.1.2]
  I6L56_06805: acetyl-CoA C-acetyltransferase [K00626; EC 2.3.1.9]
  I6L56_07855: acetyl-CoA C-acetyltransferase [K00626; EC 2.3.1.9]
  I6L56_10920: acetyl-CoA C-acetyltransferase [K00626; EC 2.3.1.9]
  I6L56_06905: hydrogenase small subunit [K06282; EC 1.12.99.6]
  I6L56_06900: nickel-dependent hydrogenase large subunit [K06281; EC 1.12.99.6]
  I6L56_09360: Crp/Fnr family transcriptional regulator [K10914]
  glsA (I6L56_04370): glutaminase A [K01425; EC 3.5.1.2]
  I6L56_06620: cytochrome ubiquinol oxidase subunit I [K00425; EC 7.1.1.7]
  cydB (I6L56_06625): cytochrome d ubiquinol oxidase subunit II [K00426; EC 7.1.1.7]
  I6L56_04465: low molecular weight phosphotyrosine protein phosphatase [K25307; EC 3.1.3.48]
